Regulon: Lus10011430.g targets
Species: Linum usitatissimum
Database: PlantRegMap
Method: promoter scan with the factor's binding motif, no further support

Genes with the motif in their promoter (407):
Lus10000077.g, Lus10000084.g, Lus10000377.g, Lus10000644.g, Lus10000664.g, Lus10000691.g, Lus10000943.g, Lus10000947.g, Lus10001202.g, Lus10001206.g, Lus10001226.g, Lus10001305.g, Lus10001345.g, Lus10001433.g, Lus10001436.g, Lus10001733.g, Lus10001989.g, Lus10002051.g, Lus10002072.g, Lus10002116.g, Lus10002273.g, Lus10002388.g, Lus10002676.g, Lus10002677.g, Lus10002704.g,
Lus10002958.g, Lus10003088.g, Lus10003096.g, Lus10003283.g, Lus10003705.g, Lus10004013.g, Lus10004037.g, Lus10004117.g, Lus10004158.g, Lus10004295.g, Lus10004522.g, Lus10004556.g, Lus10004563.g, Lus10004651.g, Lus10004761.g, Lus10004829.g, Lus10005060.g, Lus10005211.g, Lus10005258.g, Lus10005271.g, Lus10005372.g, Lus10005373.g, Lus10005393.g, Lus10005430.g, Lus10005697.g,
Lus10005745.g, Lus10005863.g, Lus10005981.g, Lus10005990.g, Lus10006329.g, Lus10006429.g, Lus10006966.g, Lus10007029.g, Lus10007123.g, Lus10007171.g, Lus10007351.g, Lus10007363.g, Lus10007433.g, Lus10007460.g, Lus10007499.g, Lus10007738.g, Lus10007739.g, Lus10007887.g, Lus10008140.g, Lus10008574.g, Lus10008594.g, Lus10008617.g, Lus10008623.g, Lus10008646.g, Lus10008748.g,
Lus10009070.g, Lus10009071.g, Lus10009139.g, Lus10009252.g, Lus10009291.g, Lus10009307.g, Lus10009402.g, Lus10009490.g, Lus10009918.g, Lus10009923.g, Lus10009966.g, Lus10009985.g, Lus10010005.g, Lus10010070.g, Lus10010124.g, Lus10010159.g, Lus10010215.g, Lus10010267.g, Lus10010349.g, Lus10010398.g, Lus10010533.g, Lus10010556.g, Lus10010650.g, Lus10010779.g, Lus10010949.g,
Lus10011195.g, Lus10011198.g, Lus10011278.g, Lus10011295.g, Lus10011454.g, Lus10011581.g, Lus10011690.g, Lus10011692.g, Lus10011888.g, Lus10011907.g, Lus10011928.g, Lus10011961.g, Lus10012005.g, Lus10012040.g, Lus10012107.g, Lus10012347.g, Lus10012687.g, Lus10012789.g, Lus10013019.g, Lus10013221.g, Lus10013253.g, Lus10013324.g, Lus10013520.g, Lus10013585.g, Lus10013902.g,
Lus10013951.g, Lus10014177.g, Lus10014373.g, Lus10014382.g, Lus10014568.g, Lus10014610.g, Lus10014657.g, Lus10014679.g, Lus10014699.g, Lus10014717.g, Lus10014859.g, Lus10014896.g, Lus10015115.g, Lus10015167.g, Lus10015413.g, Lus10015496.g, Lus10015674.g, Lus10015859.g, Lus10016186.g, Lus10016265.g, Lus10016274.g, Lus10016497.g, Lus10016498.g, Lus10016731.g, Lus10016802.g,
Lus10016803.g, Lus10016845.g, Lus10016863.g, Lus10017029.g, Lus10017062.g, Lus10017079.g, Lus10017123.g, Lus10017364.g, Lus10017400.g, Lus10017480.g, Lus10017593.g, Lus10017679.g, Lus10017730.g, Lus10017751.g, Lus10017947.g, Lus10017961.g, Lus10018007.g, Lus10018095.g, Lus10018129.g, Lus10018221.g, Lus10018330.g, Lus10018479.g, Lus10018503.g, Lus10018541.g, Lus10018581.g,
Lus10018623.g, Lus10018787.g, Lus10018869.g, Lus10018888.g, Lus10018921.g, Lus10019220.g, Lus10019243.g, Lus10019339.g, Lus10019461.g, Lus10019486.g, Lus10019494.g, Lus10019509.g, Lus10019587.g, Lus10019670.g, Lus10019731.g, Lus10019988.g, Lus10020006.g, Lus10020056.g, Lus10020327.g, Lus10020492.g, Lus10020523.g, Lus10020551.g, Lus10020782.g, Lus10020812.g, Lus10020919.g,
Lus10020964.g, Lus10021451.g, Lus10021461.g, Lus10021602.g, Lus10021861.g, Lus10021933.g, Lus10022053.g, Lus10022143.g, Lus10022176.g, Lus10022288.g, Lus10022425.g, Lus10022459.g, Lus10022498.g, Lus10022499.g, Lus10022821.g, Lus10022831.g, Lus10022839.g, Lus10022879.g, Lus10023119.g, Lus10023312.g, Lus10023385.g, Lus10023386.g, Lus10023406.g, Lus10023794.g, Lus10023864.g,
Lus10023870.g, Lus10024040.g, Lus10024086.g, Lus10024121.g, Lus10024139.g, Lus10024140.g, Lus10024190.g, Lus10024194.g, Lus10024219.g, Lus10024220.g, Lus10024393.g, Lus10024407.g, Lus10024422.g, Lus10024466.g, Lus10024531.g, Lus10024871.g, Lus10024946.g, Lus10025000.g, Lus10025024.g, Lus10025171.g, Lus10025181.g, Lus10025276.g, Lus10025277.g, Lus10025315.g, Lus10025336.g,
Lus10025478.g, Lus10025513.g, Lus10025719.g, Lus10025925.g, Lus10026109.g, Lus10026254.g, Lus10026408.g, Lus10026435.g, Lus10026781.g, Lus10026808.g, Lus10026889.g, Lus10027242.g, Lus10027273.g, Lus10027427.g, Lus10027450.g, Lus10027809.g, Lus10028276.g, Lus10028278.g, Lus10028358.g, Lus10028564.g, Lus10028795.g, Lus10028803.g, Lus10028838.g, Lus10028894.g, Lus10028976.g,
Lus10029144.g, Lus10029146.g, Lus10029370.g, Lus10029493.g, Lus10029509.g, Lus10029544.g, Lus10029603.g, Lus10030065.g, Lus10030194.g, Lus10030195.g, Lus10030291.g, Lus10030357.g, Lus10030393.g, Lus10030514.g, Lus10030596.g, Lus10030600.g, Lus10030601.g, Lus10030776.g, Lus10030889.g, Lus10030890.g, Lus10030893.g, Lus10030952.g, Lus10031029.g, Lus10031079.g, Lus10031121.g,
Lus10031149.g, Lus10031293.g, Lus10031700.g, Lus10031863.g, Lus10031939.g, Lus10032013.g, Lus10032043.g, Lus10032085.g, Lus10032323.g, Lus10032374.g, Lus10032545.g, Lus10032579.g, Lus10032584.g, Lus10032629.g, Lus10033058.g, Lus10033072.g, Lus10033673.g, Lus10033704.g, Lus10034321.g, Lus10034328.g, Lus10034515.g, Lus10034619.g, Lus10034746.g, Lus10034793.g, Lus10035099.g,
Lus10035160.g, Lus10035161.g, Lus10035182.g, Lus10035209.g, Lus10035349.g, Lus10035419.g, Lus10035580.g, Lus10035670.g, Lus10035884.g, Lus10035942.g, Lus10036096.g, Lus10036133.g, Lus10036209.g, Lus10036271.g, Lus10036473.g, Lus10036481.g, Lus10036525.g, Lus10036998.g, Lus10037124.g, Lus10037184.g, Lus10037340.g, Lus10037394.g, Lus10037538.g, Lus10037795.g, Lus10037845.g,
Lus10038005.g, Lus10038012.g, Lus10038024.g, Lus10038044.g, Lus10038316.g, Lus10038317.g, Lus10038325.g, Lus10038348.g, Lus10038368.g, Lus10038422.g, Lus10038530.g, Lus10038709.g, Lus10038952.g, Lus10039118.g, Lus10039180.g, Lus10039630.g, Lus10039678.g, Lus10039715.g, Lus10039769.g, Lus10039812.g, Lus10039985.g, Lus10040095.g, Lus10040137.g, Lus10040212.g, Lus10040285.g,
Lus10040323.g, Lus10040489.g, Lus10040634.g, Lus10040635.g, Lus10040733.g, Lus10040848.g, Lus10040859.g, Lus10040888.g, Lus10040975.g, Lus10041226.g, Lus10041319.g, Lus10041403.g, Lus10041555.g, Lus10041684.g, Lus10041808.g, Lus10042004.g, Lus10042173.g, Lus10042199.g, Lus10042219.g, Lus10042406.g, Lus10042415.g, Lus10042602.g, Lus10042677.g, Lus10043100.g, Lus10043121.g,
Lus10043163.g, Lus10043168.g, Lus10043195.g, Lus10043236.g, Lus10043256.g, Lus10043312.g, Lus10043451.g
